Organism: Eragrostis curvula
Source: MapMan bin assignment (PLAZA 5.0)

Cofactor (1):
EJB05_23899

Cofactor (10):
EJB05_18310 EJB05_20807 EJB05_38850 EJB05_38865 EJB05_45154 EJB05_45158 EJB05_45218 EJB05_54334 EJB05_56204 EJB05_57362

N-acetyltransferase cofactor (3):
EJB05_38521, EJB05_38885, EJB05_52723

MapMan bin: Cell cycle organisation > mitosis and meiosis > sister chromatid separation > cohesin establishment
Identifier: 13.3.4.3
Parent bin: Cell cycle organisation > mitosis and meiosis > sister chromatid separation
Child terms with annotated genes: Cell cycle organisation > mitosis and meiosis > sister chromatid separation > cohesin establishment > cohesin cofactor (WAPL) (1); Cell cycle organisation > mitosis and meiosis > sister chromatid separation > cohesin establishment > cohesin cofactor (PDS5) (10); Cell cycle organisation > mitosis and meiosis > sister chromatid separation > cohesin establishment > N-acetyltransferase cohesin cofactor (CTF7) (3)
